# Glycosphingolipid biosynthesis - ganglio series - Zygosaccharomyces rouxii
KEGG pathway zro00604
Organism: Zygosaccharomyces rouxii (Eukaryotes > Fungi > Ascomycetes > Saccharomycetes)
Projected from a reference pathway through KEGG orthologs, so not all of it need apply to this organism.
Class: Metabolism > Glycan biosynthesis and metabolism

Genes:
  ZYRO0A09218g: uncharacterized protein [K03372; EC 2.3.1.-]

Compounds on the reference map, across all species:
Lactosylceramide; GM3; GM2; GM1; GD1a; GT1a; GD3; GD2; GD1b; GT1b; GQ1b; GT3; GT2; GT1c; GQ1c; GP1c; GA2; Asialo-GM1; GM1b; GD1c; GD1a; GT1aalpha; GQ1balpha; GM2alpha; GM1alpha; GD1beta; Fucosyl-GM1; N-Acetylgalactosaminyl GM1b; N-Acetylgalactosaminyl GD1a; 9-O-Acetylated GD3; 9-O-Acetylated GT3

Related pathways:
  Sphingolipid metabolism
